Organism: Marmota monax. Proteins placed by automatic annotation (unreviewed entries).

Sub-pathway: protoheme from protoporphyrin-IX
Step 1 of 1: protoporphyrin ferrochelatase (EC 4.98.1.1). Genes: MONAX_5E012847 (A0A5E4B5Y5)
  heme b + 2 H(+) = protoporphyrin IX + Fe(2+) [RHEA:22584]

Pathway: protoheme biosynthesis (porphyrin-containing compound metabolism) in Marmota monax.
